Organism: Streptomyces gardneri. Proteins placed by automatic annotation (unreviewed entries).

Sub-pathway: glycine from L-threonine
Step 1 of 2: L-threonine 3-dehydrogenase (EC 1.1.1.103). Genes: tdh (SGA01_00990, A0A4Y3RAJ4)
  L-threonine + NAD(+) = (2S)-2-amino-3-oxobutanoate + NADH + H(+) [RHEA:13161]
Step 2 of 2: glycine C-acetyltransferase (EC 2.3.1.29). Genes: kbl (SGA01_01000, A0A4Y3R9Q5)
  glycine + acetyl-CoA = (2S)-2-amino-3-oxobutanoate + CoA [RHEA:20736]

Pathway: L-threonine degradation via oxydo-reductase pathway (amino-acid degradation) in Streptomyces gardneri.
